Organism: Tripterygium wilfordii
Source: MapMan bin assignment (PLAZA 5.0)

Genes assigned to this bin (1):
- TWI39G1060

MapMan bin: Carbohydrate metabolism > starch metabolism > biosynthesis > plastidial phosphoglucomutase
Identifier: 3.2.2.2
Parent bin: Carbohydrate metabolism > starch metabolism > biosynthesis
